Organism: Hymenobacter oligotrophus. Proteins placed by automatic annotation (unreviewed entries).

Sub-pathway: protein N(6)-(lipoyl)lysine from octanoyl-[acyl-carrier-protein]
Step 1 of 2: lipoyl(octanoyl) transferase (EC 2.3.1.181). Genes: lipB (D3Y59_14820, A0A3B7R481)
  octanoyl-[ACP] + L-lysyl-[protein] = N(6)-octanoyl-L-lysyl-[protein] + holo-[ACP] + H(+) [RHEA:17665]
Step 2 of 2: lipoyl synthase (EC 2.8.1.8). Genes: lipA (D3Y59_11865, A0A3B7R9A1)
  [[Fe-S] cluster scaffold protein carrying a second [4Fe-4S](2+) cluster] + N(6)-octanoyl-L-lysyl-[protein] + 2 oxidized [2Fe-2S]-[ferredoxin] + 2 S-adenosyl-L-methionine + 4 H(+) = [[Fe-S] cluster scaffold protein] + N(6)-[(R)-dihydrolipoyl]-L-lysyl-[protein] + 4 Fe(3+) + 2 hydrogen sulfide + 2 5'-deoxyadenosine + 2 L-methionine + 2 reduced [2Fe-2S]-[ferredoxin] [RHEA:16585]

Pathway: protein lipoylation via endogenous pathway (protein modification) in Hymenobacter oligotrophus.
